Biotin biosynthesis in Corallincola holothuriorum

Class: Cofactor biosynthesis. Proteins placed by automatic annotation (unreviewed entries).

Sub-pathway: 7,8-diaminononanoate from 8-amino-7-oxononanoate (SAM route)
Step 1 of 1: adenosylmethionine--8-amino-7-oxononanoate transaminase (EC 2.6.1.62). Genes: bioA (DU002_01685, A0A368NU09)
  (8S)-8-amino-7-oxononanoate + S-adenosyl-L-methionine = S-adenosyl-4-methylsulfanyl-2-oxobutanoate + (7R,8S)-7,8-diammoniononanoate [RHEA:16861]

Sub-pathway: biotin from 7,8-diaminononanoate
Step 1 of 2: dethiobiotin synthase (EC 6.3.3.3). Genes: bioD (DU002_01665, A0A368NQ50)
  (7R,8S)-7,8-diammoniononanoate + CO2 + ATP = (4R,5S)-dethiobiotin + ADP + phosphate + 3 H(+) [RHEA:15805]
Step 2 of 2: biotin synthase (EC 2.8.1.6). Genes: bioB (DU002_01680, A0A368NRG5)
  (4R,5S)-dethiobiotin + (sulfur carrier)-SH + 2 reduced [2Fe-2S]-[ferredoxin] + 2 S-adenosyl-L-methionine = (sulfur carrier)-H + biotin + 2 5'-deoxyadenosine + 2 L-methionine + 2 oxidized [2Fe-2S]-[ferredoxin] [RHEA:22060]

Not placed at a step:
Member: malonyl-[acyl-carrier protein] O-methyltransferase (EC 2.1.1.197). Genes: bioC (DU002_01670, A0A368NQL8)
  malonyl-[ACP] + S-adenosyl-L-methionine = malonyl-[ACP] methyl ester + S-adenosyl-L-homocysteine [RHEA:17105]
Member: 8-amino-7-oxononanoate synthase (EC 2.3.1.47). Genes: bioF (DU002_01675, A0A368NT86)
  6-carboxyhexanoyl-[ACP] + L-alanine + H(+) = (8S)-8-amino-7-oxononanoate + holo-[ACP] + CO2 [RHEA:42288]
Member: pimeloyl-[acyl-carrier protein] methyl ester esterase (EC 3.1.1.85). Genes: bioH (DU002_07375, A0A368NMP5)
  6-carboxyhexanoyl-[ACP] methyl ester + H2O = 6-carboxyhexanoyl-[ACP] + methanol + H(+) [RHEA:42700]
